Organism: Triticum dicoccoides
Source: MapMan bin assignment (PLAZA 5.0)

Genes assigned to this bin (2):
- TRIDC5AG039350
- LOC119310450 (glycine-rich RNA-binding protein 3, mitochondrial-like)

MapMan bin: RNA processing > RNA 3'-end processing > mRNA polyadenylation > Cleavage Factor I (CF-Im) complex > component CPFS6/CFIm68
Identifier: 16.3.1.4.2
Parent bin: RNA processing > RNA 3'-end processing > mRNA polyadenylation > Cleavage Factor I (CF-Im) complex
